Organism: Vanilla planifolia
Source: MapMan bin assignment (PLAZA 5.0)

Genes assigned to this bin (2):
- HPP92_002505
- HPP92_002555

MapMan bin: Vesicle trafficking > post-Golgi trafficking > target membrane fusion > membrane fusion complexes > Qa-type SNARE components > SYP4-group component
Identifier: 22.3.5.1.1.4
Parent bin: Vesicle trafficking > post-Golgi trafficking > target membrane fusion > membrane fusion complexes > Qa-type SNARE components
